# Biotin metabolism - Homoserinimonas hongtaonis
KEGG pathway salc00780
Organism: Homoserinimonas hongtaonis (Prokaryotes > Bacteria > Actinomycetota > Homoserinimonas)
The steps and any description are KEGG's general ones. This genome's genes are matched to them by orthology.
Class: Metabolism > Metabolism of cofactors and vitamins

[Reactions]
  Malonyl-[acp] methyl ester => 3-Ketoglutaryl-[acp] methyl ester. Malonyl-[acp] methyl ester + Malonyl-[acyl-carrier protein] <=> 3-Ketoglutaryl-[acp] methyl ester + CO2 + Acyl-carrier protein (R10115, EC 2.3.1.179). Catalysed by 3-oxoacyl-[acyl-carrier-protein] synthase II: C2138_07280.
  3-Ketoglutaryl-[acp] methyl ester => 3-Hydroxyglutaryl-[acp] methyl ester. 3-Ketoglutaryl-[acp] methyl ester + NADPH + H+ <=> 3-Hydroxyglutaryl-[acp] methyl ester + NADP+ (R10116, EC 1.1.1.100). Catalysed by 3-oxoacyl-[acyl-carrier protein] reductase: C2138_01270, C2138_09595, C2138_09605, C2138_05095.
  Glutaryl-[acp] methyl ester => 3-Ketopimeloyl-[acp] methyl ester. Glutaryl-[acp] methyl ester + Malonyl-[acyl-carrier protein] <=> 3-Ketopimeloyl-[acp] methyl ester + CO2 + Acyl-carrier protein (R10119, EC 2.3.1.179). Catalysed by 3-oxoacyl-[acyl-carrier-protein] synthase II: C2138_07280.
  3-Ketopimeloyl-[acp] methyl ester => 3-Hydroxypimeloyl-[acp] methyl ester. 3-Ketopimeloyl-[acp] methyl ester + NADPH + H+ <=> 3-Hydroxypimeloyl-[acp] methyl ester + NADP+ (R10120, EC 1.1.1.100). Catalysed by 3-oxoacyl-[acyl-carrier protein] reductase: C2138_01270, C2138_09595, C2138_09605, C2138_05095.
  Biotin => Biotinyl-5'-AMP. ATP + Biotin <=> Diphosphate + Biotinyl-5'-AMP (R01074, EC 6.3.4.15). Catalysed by BirA family transcriptional regulator, biotin operon repressor / biotin---[acetyl-CoA-carboxylase] ligase: C2138_02680.
  Biotinyl-5'-AMP => Holo-[carboxylase]. Biotinyl-5'-AMP + Apo-[carboxylase] <=> AMP + Holo-[carboxylase] (R05145, EC 6.3.4.15). Catalysed by BirA family transcriptional regulator, biotin operon repressor / biotin---[acetyl-CoA-carboxylase] ligase: C2138_02680.
